Vradi07g10060 targets
Vigna radiata, PlantRegMap

Method: promoter motif matches that lie in conserved elements or pass the FunTFBS conservation filter

Targets with a functional binding site (FunTFBS) (59):
Vradi0374s00050 Vradi08g18690 Vradi0388s00020 Vradi10g12150 Vradi08g13200 Vradi08g23450 Vradi06g12850 Vradi05g05520 Vradi09g06160 Vradi09g03820 Vradi04g05750 Vradi07g27100 Vradi11g07550 Vradi08g11420 Vradi06g04480 Vradi08g10970 Vradi05g08690 Vradi05g07310 Vradi0308s00040 Vradi09g02950 Vradi01g07210 Vradi05g16920 Vradi07g15540 Vradi11g09960 Vradi01g03830
Vradi07g29320 Vradi05g15840 Vradi0380s00040 Vradi08g16970 Vradi11g00850 Vradi03g08280 Vradi05g14010 Vradi09g06960 Vradi0239s00060 Vradi03g00210 Vradi07g19460 Vradi05g19120 Vradi0267s00020 Vradi08g03700 Vradi07g24620 Vradi11g07580 Vradi02g13970 Vradi07g13190 Vradi02g00490 Vradi11g05880 Vradi01g11960 Vradi05g00300 Vradi11g06640 Vradi07g12190 Vradi0007s00550
Vradi02g14210 Vradi09g06300 Vradi0153s00280 Vradi06g02790 Vradi04g11470 Vradi0007s01730 Vradi04g00980 Vradi07g06080 Vradi04g00630

Targets with a motif in a conserved element (378):
Vradi10g06330 Vradi10g06370 Vradi05g04110 Vradi0165s00050 Vradi09g06900 Vradi08g18440 Vradi07g12770 Vradi10g04060 Vradi05g03550 Vradi10g12470 Vradi08g22760 Vradi04g03470 Vradi02g02700 Vradi10g06730 Vradi0048s00840 Vradi10g13230 Vradi0111s00270 Vradi0301s00060 Vradi06g10430 Vradi01g04950 Vradi11g02060 Vradi02g02810 Vradi03g01110 Vradi11g05110 Vradi02g12130
Vradi11g11070 Vradi03g00100 Vradi11g04600 Vradi08g23370 Vradi05g01680 Vradi04g04620 Vradi07g30510 Vradi02g12960 Vradi07g30830 Vradi07g06250 Vradi05g13080 Vradi07g25560 Vradi05g16430 Vradi08g00100 Vradi0190s00330 Vradi08g22360 Vradi07g15240 Vradi07g03470 Vradi07g22470 Vradi03g06230 Vradi0153s00270 Vradi0091s00220 Vradi06g08400 Vradi0158s00550 Vradi02g13400
Vradi11g09420 Vradi11g02580 Vradi03g00420 Vradi0131s00110 Vradi0007s01250 Vradi05g20460 Vradi07g08920 Vradi07g23840 Vradi02g02640 Vradi10g08600 Vradi10g03560 Vradi01g01930 Vradi01g05170 Vradi05g22320 Vradi07g04280 Vradi07g01950 Vradi0095s00040 Vradi0509s00020 Vradi07g16800 Vradi0233s00090 Vradi08g01410 Vradi05g20200 Vradi02g00300 Vradi03g03120 Vradi06g01400
Vradi06g14960 Vradi07g29290 Vradi02g08380 Vradi11g05070 Vradi07g13300 Vradi07g27820 Vradi10g03060 Vradi02g02330 Vradi05g22180 Vradi01g05790 Vradi02g01420 Vradi08g16880 Vradi04g05380 Vradi11g03860 Vradi07g22030 Vradi06g04880 Vradi02g00940 Vradi07g19110 Vradi05g00070 Vradi08g18270 Vradi01g05440 Vradi08g08750 Vradi05g14580 Vradi0086s00500 Vradi02g12180
Vradi08g09140 Vradi09g04160 Vradi07g22280 Vradi11g03300 Vradi03g05480 Vradi02g00630 Vradi02g02010 Vradi03g01990 Vradi02g06880 Vradi01g01260 Vradi10g06580 Vradi05g22060 Vradi10g04310 Vradi07g17970 Vradi0246s00410 Vradi11g07090 Vradi06g06490 Vradi0122s00220 Vradi11g01200 Vradi05g20960 Vradi10g06180 Vradi11g05270 Vradi11g08610 Vradi03g01130 Vradi01g11140
Vradi11g08840 Vradi01g06180 Vradi0332s00130 Vradi0215s00320 Vradi0374s00100 Vradi07g30350 Vradi11g01140 Vradi08g11300 Vradi05g09630 Vradi07g08720 Vradi0083s00890 Vradi03g06870 Vradi05g14550 Vradi04g00170 Vradi0083s00590 Vradi07g08950 Vradi0023s00570 Vradi0153s00480 Vradi0332s00170 Vradi05g05120 Vradi01g06220 Vradi01g00280 Vradi06g00610 Vradi01g05100 Vradi01g10460
Vradi02g07750 Vradi07g19100 Vradi08g19470 Vradi01g10350 Vradi04g05170 Vradi05g18360 Vradi08g16780 Vradi03g03620 Vradi04g01740 Vradi0086s00590 Vradi11g08310 Vradi0165s00130 Vradi0381s00040 Vradi10g06090 Vradi08g07740 Vradi04g08360 Vradi05g22650 Vradi07g18040 Vradi10g07950 Vradi02g00980 Vradi05g23310 Vradi11g03240 Vradi05g04760 Vradi11g07520 Vradi05g11930
Vradi06g06060 Vradi10g01280 Vradi05g18780 Vradi09g01780 Vradi03g06560 Vradi07g29810 Vradi04g09120 Vradi05g19760 Vradi07g17320 Vradi03g07890 Vradi02g07710 Vradi0154s00460 Vradi09g03840 Vradi10g11440 Vradi07g19660 Vradi09g09580 Vradi06g16730 Vradi08g15350 Vradi02g06970 Vradi03g00250 Vradi04g11240 Vradi04g10150 Vradi08g21650 Vradi03g02010 Vradi07g06650
Vradi10g06480 Vradi05g18940 Vradi04g04890 Vradi07g20360 Vradi07g26510 Vradi07g16790 Vradi11g09400 Vradi10g11320 Vradi01g07200 Vradi08g12290 Vradi09g01460 Vradi0223s00420 Vradi0183s00110 Vradi06g10060 Vradi01g11990 Vradi07g03710 Vradi07g10710 Vradi10g05680 Vradi0007s00710 Vradi05g22440 Vradi04g03030 Vradi07g18560 Vradi10g13130 Vradi05g18200 Vradi07g24180
Vradi0083s00240 Vradi07g27870 Vradi0221s00080 Vradi10g13110 Vradi05g13820 Vradi07g31240 Vradi02g07100 Vradi05g14870 Vradi06g14340 Vradi08g15890 Vradi10g05660 Vradi01g04050 Vradi03g09900 Vradi10g02120 Vradi07g17580 Vradi10g10180 Vradi0100s00290 Vradi04g05410 Vradi08g19980 Vradi04g10050 Vradi0111s00090 Vradi11g10430 Vradi07g30570 Vradi02g10150 Vradi08g13880
Vradi05g07660 Vradi11g05830 Vradi0007s01850 Vradi11g12070 Vradi07g06640 Vradi05g18090 Vradi08g15910 Vradi05g11010 Vradi07g06270 Vradi08g22960 Vradi02g13800 Vradi10g05850 Vradi07g17330 Vradi08g09060 Vradi02g06910 Vradi07g27560 Vradi10g06310 Vradi07g17590 Vradi05g23120 Vradi08g16200 Vradi06g14950 Vradi04g11370 Vradi07g10600 Vradi05g12100 Vradi0234s00230
Vradi06g04450 Vradi02g05400 Vradi06g07840 Vradi01g10890 Vradi0385s00060 Vradi09g09450 Vradi02g05470 Vradi0158s00010 Vradi02g10170 Vradi05g21360 Vradi05g08670 Vradi10g05220 Vradi03g07620 Vradi05g11900 Vradi02g07170 Vradi04g05440 Vradi10g03010 Vradi06g13310 Vradi0335s00040 Vradi04g10390 Vradi07g15230 Vradi02g01880 Vradi07g29580 Vradi0122s00380 Vradi07g09050
Vradi09g01320 Vradi07g30150 Vradi04g10690 Vradi0083s00850 Vradi09g07920 Vradi04g01270 Vradi11g04660 Vradi0215s00010 Vradi07g18410 Vradi0656s00020 Vradi08g13210 Vradi04g06890 Vradi08g23410 Vradi07g17230 Vradi0048s00250 Vradi08g16080 Vradi05g23470 Vradi02g00330 Vradi07g21650 Vradi01g12440 Vradi0206s00100 Vradi08g14720 Vradi01g04280 Vradi07g03880 Vradi05g18310
Vradi03g07090 Vradi02g03230 Vradi06g02730 Vradi06g00230 Vradi11g01070 Vradi04g07690 Vradi0134s00350 Vradi11g08520 Vradi09g02730 Vradi06g03900 Vradi10g09690 Vradi03g04320 Vradi05g16240 Vradi0111s00050 Vradi05g22700 Vradi07g12000 Vradi07g31360 Vradi07g08840 Vradi0223s00370 Vradi09g00270 Vradi02g02060 Vradi06g05540 Vradi07g02940 Vradi05g02460 Vradi01g08300
Vradi05g17730 Vradi03g10300 Vradi07g27190 Vradi06g02770 Vradi02g08060 Vradi01g12960 Vradi02g02930 Vradi05g13870 Vradi05g22620 Vradi0161s00110 Vradi10g10400 Vradi11g02980 Vradi04g10830 Vradi08g11020 Vradi02g07420 Vradi06g10390 Vradi02g13990 Vradi06g13560 Vradi08g06180 Vradi09g06910 Vradi03g04670 Vradi11g03710 Vradi07g15800 Vradi09g05300 Vradi08g01650
Vradi07g16220 Vradi0111s00200 Vradi07g31060
